BRPF3
Organism: Homo sapiens
Evidence: text mining, prediction, high-throughput screens or automatic expansion of pathway diagrams; not curated as such by hand
Identifier: Q9ULD4
Protein name: Bromodomain and PHD finger-containing protein 3

Text-mined or predicted regulation:
Transcription factors without a cited paper, each regulates transcription of BRPF3: CTCF [ARACNe-GTEx, PAZAR, DoRothEA confidence D]; EGR1, ETS1, FOS, HNF4A, STAT1, TFAP2C, VDR [PAZAR, DoRothEA confidence D]; FOXA1 [HOCOMOCO, PAZAR, DoRothEA confidence C]